Organism: Sesamum indicum
Source: PlantRegMap
Method: promoter scan with the factor's binding motif, no further support

Genes with the motif in their promoter (132):
LOC105155425, LOC105155618, LOC105155834, LOC105155929, LOC105155935, LOC105155990, LOC105156134, LOC105156164, LOC105156375, LOC105156440, LOC105156456, LOC105156881, LOC105156897, LOC105156993, LOC105157008, LOC105157263, LOC105157720, LOC105157767, LOC105157791, LOC105158374, LOC105158474, LOC105158859, LOC105159026, LOC105159151, LOC105159401,
LOC105159436, LOC105159455, LOC105159527, LOC105159979, LOC105160358, LOC105160593, LOC105160677, LOC105160841, LOC105160873, LOC105160888, LOC105161223, LOC105161557, LOC105161980, LOC105162013, LOC105162021, LOC105162296, LOC105162465, LOC105162663, LOC105162794, LOC105163033, LOC105163270, LOC105163315, LOC105163410, LOC105163571, LOC105163841,
LOC105163973, LOC105164035, LOC105164288, LOC105164350, LOC105164903, LOC105164927, LOC105164930, LOC105165337, LOC105165422, LOC105165901, LOC105166379, LOC105167093, LOC105167170, LOC105167372, LOC105167413, LOC105167591, LOC105167612, LOC105167783, LOC105167854, LOC105168759, LOC105168847, LOC105168937, LOC105168976, LOC105169414, LOC105169568,
LOC105169752, LOC105169947, LOC105170148, LOC105170277, LOC105170443, LOC105170543, LOC105170556, LOC105170959, LOC105171180, LOC105171191, LOC105171448, LOC105171675, LOC105171765, LOC105172238, LOC105172304, LOC105172344, LOC105172359, LOC105172498, LOC105172802, LOC105172841, LOC105172870, LOC105173188, LOC105173696, LOC105173724, LOC105173784,
LOC105174589, LOC105174691, LOC105174725, LOC105174886, LOC105175302, LOC105175466, LOC105175756, LOC105175822, LOC105176270, LOC105176913, LOC105177042, LOC105177212, LOC105177659, LOC105177815, LOC105177882, LOC105178197, LOC105178305, LOC105178507, LOC105178579, LOC105178960, LOC105179042, LOC105179076, LOC105179083, LOC105179141, LOC105179361,
LOC105179885, LOC105180080, LOC105180204, TRNAA-UGC, TRNAF-GAA, TRNAM-CAU, TRNAS-AGA

Regulon: LOC105179400 targets
Product: uncharacterized LOC105179400
